Organism: Vibrio scophthalmi. Proteins placed by automatic annotation (unreviewed entries).

Sub-pathway: GDP-L-fucose from GDP-alpha-D-mannose
Step 2 of 2: GDP-L-fucose synthase (EC 1.1.1.271). Genes: fcl (VSVS05_02602, A0A1C7FCI3)
  GDP-beta-L-fucose + NADP(+) = GDP-4-dehydro-alpha-D-rhamnose + NADPH + H(+) [RHEA:18885]

Pathway: GDP-L-fucose biosynthesis via de novo pathway (nucleotide-sugar biosynthesis) in Vibrio scophthalmi.
